MapMan bin: RNA processing > RNA modification > mRNA methylation > adenosine N6-methylation > E3 ubiquitin ligase (HAKAI)
Species: Hordeum vulgare
Database: MapMan bin assignment (PLAZA 5.0)
Identifier: 16.5.8.1.2
Parent bin: RNA processing > RNA modification > mRNA methylation > adenosine N6-methylation

Genes assigned to this bin (1):
- Horvu_MOREX_1H01G274500
